# Carbohydrate Esterase family CE26

CAZy family.
Activities in Family: N-acetylgalactosamine deacetylase (EC 3.1.1.58);
Note: Created after Subramanian et al. 2026 [PMID:42103218] who demonstrated the N-acetylgalactosamine deacetylase activity of a module fused with a CBM114 in the PelA DA protein, solving its complete structure, in Bacillus cereus ATCC 10987.

Characterized enzymes:
[Pel] polysaccharide de-N-acetylase (PelADA; BCE_5585), EC 3.1.1.58 - Bacillus cereus ATCC 10987; GenBank AAS44485.1; PDB 9ZAU